MapMan bin: Chromatin organisation > nucleosome remodeling > other chromatin remodeling activities > Rad54-like group > chromatin remodeling factor (ATRX)
Species: Solanum lycopersicum
Database: MapMan bin assignment (PLAZA 5.0)
Identifier: 12.4.8.1.2
Parent bin: Chromatin organisation > nucleosome remodeling > other chromatin remodeling activities > Rad54-like group

Genes assigned to this bin (1):
- Solyc04g050150.4
